A KEGG organism pathway
Organism: Xylanimonas allomyrinae (Prokaryotes > Bacteria > Actinomycetota > Xylanimonas)
Genes are placed on KEGG's reference pathway by orthology. The organism may not use every step.
Only part of this genome's gene assignments is listed here.

## Reaction sequence 1
1) D-Glucose 1-phosphate => dTDP-glucose. dTTP + D-Glucose 1-phosphate <=> Diphosphate + dTDP-glucose (R02328, EC 2.7.7.24). Catalysed by glucose-1-phosphate thymidylyltransferase: rfbA (ET495_09035).
2) dTDP-glucose => dTDP-4-oxo-6-deoxy-D-glucose. dTDP-glucose <=> dTDP-4-oxo-6-deoxy-D-glucose + H2O (R06513, EC 4.2.1.46). Catalysed by dTDP-glucose 4,6-dehydratase: rfbB (ET495_09265).
3) dTDP-4-oxo-6-deoxy-D-glucose <=> dTDP-4-dehydro-beta-L-rhamnose (R06514, EC 5.1.3.13). Catalysed by dTDP-4-dehydrorhamnose 3,5-epimerase: ET495_09045.
4) dTDP-4-dehydro-beta-L-rhamnose => dTDP-L-rhamnose. dTDP-L-rhamnose + NADP+ <=> dTDP-4-dehydro-beta-L-rhamnose + NADPH + H+ (R02777, EC 1.1.1.133). Catalysed by dTDP-4-dehydrorhamnose reductase: rfbD (ET495_09040).

The pathway described above: Polyketide sugar unit biosynthesis - Xylanimonas allomyrinae
KEGG pathway xyl00523
Class: Metabolism > Metabolism of terpenoids and polyketides

## Modules complete in this genome
  dTDP-L-Rha biosynthesis, Glc-1P => dTDP-L-Rha (M00793)
